Organism: Montanilutibacter psychrotolerans. Proteins placed by automatic annotation (unreviewed entries).

Member: D-alanine--D-alanine ligase (EC 6.3.2.4). Genes: ddl (EER27_07810, A0A3M8SYF2)
  2 D-alanine + ATP = D-alanyl-D-alanine + ADP + phosphate + H(+) [RHEA:11224]
Member: UDP-N-acetylmuramate dehydrogenase (EC 1.3.1.98). Genes: murB (EER27_04220, A0A3M8T0F8)
  UDP-N-acetyl-alpha-D-muramate + NADP(+) = UDP-N-acetyl-3-O-(1-carboxyvinyl)-alpha-D-glucosamine + NADPH + H(+) [RHEA:12248]
Member: UDP-N-acetylglucosamine 1-carboxyvinyltransferase (EC 2.5.1.7). Genes: murA (EER27_01045, A0A3M8T5M9)
  phosphoenolpyruvate + UDP-N-acetyl-alpha-D-glucosamine = UDP-N-acetyl-3-O-(1-carboxyvinyl)-alpha-D-glucosamine + phosphate [RHEA:18681]
Member: UDP-N-acetylmuramate--L-alanine ligase (EC 6.3.2.8). Genes: murC (EER27_07815, A0A3M8SUA5)
  UDP-N-acetyl-alpha-D-muramate + L-alanine + ATP = UDP-N-acetyl-alpha-D-muramoyl-L-alanine + ADP + phosphate + H(+) [RHEA:23372]
Member: UDP-N-acetylmuramoyl-L-alanyl-D-glutamate--2,6-diaminopimelate ligase (EC 6.3.2.13). Genes: murE (EER27_07840, A0A3M8SZG5)
  UDP-N-acetyl-alpha-D-muramoyl-L-alanyl-D-glutamate + meso-2,6-diaminopimelate + ATP = UDP-N-acetyl-alpha-D-muramoyl-L-alanyl-gamma-D-glutamyl-meso-2,6-diaminopimelate + ADP + phosphate + H(+) [RHEA:23676]
Member: peptidoglycan glycosyltransferase (EC 2.4.99.28). Genes: rodA (EER27_13030, A0A3M8SNK3), pbpC (EER27_11700, A0A3M8SPY9), ftsW (EER27_07825, A0A3M8SSI2), mrcB (EER27_07355, A0A3M8SU28), EER27_00170 (A0A3M8SX69), mtgA (EER27_00730, A0A3M8T391)
  [GlcNAc-(1->4)-Mur2Ac(oyl-L-Ala-gamma-D-Glu-L-Lys-D-Ala-D-Ala)](n)-di-trans,octa-cis-undecaprenyl diphosphate + beta-D-GlcNAc-(1->4)-Mur2Ac(oyl-L-Ala-gamma-D-Glu-L-Lys-D-Ala-D-Ala)-di-trans,octa-cis-undecaprenyl diphosphate = [GlcNAc-(1->4)-Mur2Ac(oyl-L-Ala-gamma-D-Glu-L-Lys-D-Ala-D-Ala)](n+1)-di-trans,octa-cis-undecaprenyl diphosphate + di-trans,octa-cis-undecaprenyl diphosphate + H(+) [RHEA:23708]
Member: UDP-N-acetylmuramoyl-tripeptide--D-alanyl-D-alanine ligase (EC 6.3.2.10). Genes: murF (EER27_07835, A0A3M8SSL1)
  D-alanyl-D-alanine + UDP-N-acetyl-alpha-D-muramoyl-L-alanyl-gamma-D-glutamyl-meso-2,6-diaminopimelate + ATP = UDP-N-acetyl-alpha-D-muramoyl-L-alanyl-gamma-D-glutamyl-meso-2,6-diaminopimeloyl-D-alanyl-D-alanine + ADP + phosphate + H(+) [RHEA:28374]
Member: phospho-N-acetylmuramoyl-pentapeptide-transferase (EC 2.7.8.13). Genes: mraY (EER27_07830, A0A3M8SSH9)
  UDP-N-acetyl-alpha-D-muramoyl-L-alanyl-gamma-D-glutamyl-meso-2,6-diaminopimeloyl-D-alanyl-D-alanine + di-trans,octa-cis-undecaprenyl phosphate = di-trans,octa-cis-undecaprenyl diphospho-N-acetyl-alpha-D-muramoyl-L-alanyl-D-glutamyl-meso-2,6-diaminopimeloyl-D-alanyl-D-alanine + UMP [RHEA:28386]
Member: undecaprenyldiphospho-muramoylpentapeptide beta-N-acetylglucosaminyltransferase (EC 2.4.1.227). Genes: murG (EER27_07820, A0A3M8SXW5)
  di-trans,octa-cis-undecaprenyl diphospho-N-acetyl-alpha-D-muramoyl-L-alanyl-D-glutamyl-meso-2,6-diaminopimeloyl-D-alanyl-D-alanine + UDP-N-acetyl-alpha-D-glucosamine = di-trans,octa-cis-undecaprenyl diphospho-[N-acetyl-alpha-D-glucosaminyl-(1->4)]-N-acetyl-alpha-D-muramoyl-L-alanyl-D-glutamyl-meso-2,6-diaminopimeloyl-D-alanyl-D-alanine + UDP + H(+) [RHEA:31227]
Member: UDP-N-acetyl-alpha-D-muramoyl-L-alanyl-L-glutamate epimerase (EC 5.1.1.23). Genes: murL (EER27_01350, A0A3M8T4H9)
  UDP-N-acetyl-alpha-D-muramoyl-L-alanyl-L-glutamate + ATP + H2O = UDP-N-acetyl-alpha-D-muramoyl-L-alanyl-D-glutamate + AMP + diphosphate + H(+) [RHEA:58812]
Member: UDP-N-acetylmuramoyl-L-alanine--L-glutamate ligase (EC 6.3.2.53). Genes: murD2 (EER27_01355, A0A3M8SXL7)
  UDP-N-acetyl-alpha-D-muramoyl-L-alanine + L-glutamate + ATP = UDP-N-acetyl-alpha-D-muramoyl-L-alanyl-L-glutamate + ADP + phosphate + H(+) [RHEA:58816]
Other members. Genes: ftsI (EER27_07845, A0A3M8SSG8), EER27_13015 (A0A3M8STM3), murJ (EER27_04605, A0A3M8T2T5)

Pathway: peptidoglycan biosynthesis (cell wall biogenesis) in Montanilutibacter psychrotolerans.
